phaeogem Halopteris paniculata: cholesterol biosynthesis (algae, late side-chain reductase)
Organism: Halopteris paniculata
5 reactions and 8 genes.

- 31-norcycloartenol -> 4α,14α-dimethyl-5α-cholesta-8,24-dien-3β-ol in the cytosol. cycloeucalenol lyase (cyclopropane-decyclizing), encoded by H_paniculata_contig3490_9300_1.
- 3 dioxygen + 3 a reduced [NADPH-hemoprotein reductase] + 4α,14α-dimethyl-5α-cholesta-8,24-dien-3β-ol -> 4 H2O + 3 an oxidized [NADPH-hemoprotein reductase] + H+ + 4α-methyl-5α-cholesta-8,14,24-trien-3β-ol + formate in the cytosol. sterol,NADPH:oxygen oxidoreductase (14-methyl cleaving), encoded by H_paniculata_contig962_17318_1.
- 4α-methyl-5α-cholesta-8,14,24-trien-3β-ol + NADPH + H+ -> NADP+ + 4α-methyl-zymosterol in the cytosol. sterol,NADPH:oxygen oxidoreductase (14-methyl cleaving), encoded by (H_paniculata_contig12_1272_1) or (H_paniculata_contig3196_8602_1).
- 5α-cholesta-7,24-dien-3β-ol + 2 a ferrocytochrome b5 + dioxygen + 2 H+ -> 7-dehydrodesmosterol + 2 a ferricytochrome b5 + 2 H2O in the cytosol. RXN-11887, encoded by (H_paniculata_contig22956_6151_1) or (H_paniculata_contig892_16797_1).
- 7-dehydrodesmosterol + NADPH + H+ -> desmosterol + NADP+ in the cytosol. RXN66-27, encoded by (H_paniculata_contig25_6805_1) or (H_paniculata_contig104_270_1).